IMP biosynthesis via de novo pathway in Marinobacterium mangrovicola

Class: Purine metabolism. Proteins placed by automatic annotation (unreviewed entries).

Sub-pathway: IMP from 5-formamido-1-(5-phospho-D-ribosyl)imidazole-4-carboxamide
Step 1 of 1: IMP cyclohydrolase (EC 3.5.4.10); phosphoribosylaminoimidazolecarboxamide formyltransferase (EC 2.1.2.3). Genes: purH (CLV83_4191, A0A4R1GFX6)
  IMP + H2O = 5-formamido-1-(5-phospho-D-ribosyl)imidazole-4-carboxamide [RHEA:18445]
  (6R)-10-formyltetrahydrofolate + 5-amino-1-(5-phospho-beta-D-ribosyl)imidazole-4-carboxamide = 5-formamido-1-(5-phospho-D-ribosyl)imidazole-4-carboxamide + (6S)-5,6,7,8-tetrahydrofolate [RHEA:22192]

Sub-pathway: N(1)-(5-phospho-D-ribosyl)glycinamide from 5-phospho-alpha-D-ribose 1-diphosphate
Step 1 of 2: amidophosphoribosyltransferase (EC 2.4.2.14). Genes: purF (CLV83_1542, A0A4R1GY73)
  5-phospho-beta-D-ribosylamine + L-glutamate + diphosphate = 5-phospho-alpha-D-ribose 1-diphosphate + L-glutamine + H2O [RHEA:14905]
Step 2 of 2: phosphoribosylamine--glycine ligase (EC 6.3.4.13). Genes: purD (CLV83_4192, A0A4R1G924)
  5-phospho-beta-D-ribosylamine + glycine + ATP = N(1)-(5-phospho-beta-D-ribosyl)glycinamide + ADP + phosphate + H(+) [RHEA:17453]

Sub-pathway: N(2)-formyl-N(1)-(5-phospho-D-ribosyl)glycinamide from N(1)-(5-phospho-D-ribosyl)glycinamide (10-formyl THF route)
Step 1 of 1: phosphoribosylglycinamide formyltransferase 1 (EC 2.1.2.2). Genes: purN (CLV83_0704, A0A4R1GJX3)
  N(1)-(5-phospho-beta-D-ribosyl)glycinamide + (6R)-10-formyltetrahydrofolate = N(2)-formyl-N(1)-(5-phospho-beta-D-ribosyl)glycinamide + (6S)-5,6,7,8-tetrahydrofolate + H(+) [RHEA:15053]

Sub-pathway: N(2)-formyl-N(1)-(5-phospho-D-ribosyl)glycinamide from N(1)-(5-phospho-D-ribosyl)glycinamide (formate route)
Step 1 of 1: phosphoribosylglycinamide formyltransferase 2 (EC 6.3.1.21). Genes: purT (CLV83_4485, A0A4R1GDJ2)
  N(1)-(5-phospho-beta-D-ribosyl)glycinamide + formate + ATP = N(2)-formyl-N(1)-(5-phospho-beta-D-ribosyl)glycinamide + ADP + phosphate + H(+) [RHEA:24829]

Sub-pathway: 5-amino-1-(5-phospho-D-ribosyl)imidazole from N(2)-formyl-N(1)-(5-phospho-D-ribosyl)glycinamide
Step 1 of 2: phosphoribosylformylglycinamidine synthase (EC 6.3.5.3). Genes: purL (CLV83_4113, A0A4R1G982)
  N(2)-formyl-N(1)-(5-phospho-beta-D-ribosyl)glycinamide + L-glutamine + ATP + H2O = 2-formamido-N(1)-(5-O-phospho-beta-D-ribosyl)acetamidine + L-glutamate + ADP + phosphate + H(+) [RHEA:17129]
Step 2 of 2: phosphoribosylformylglycinamidine cyclo-ligase (EC 6.3.3.1). Genes: purM (CLV83_0705, A0A4R1GNV9)
  2-formamido-N(1)-(5-O-phospho-beta-D-ribosyl)acetamidine + ATP = 5-amino-1-(5-phospho-beta-D-ribosyl)imidazole + ADP + phosphate + H(+) [RHEA:23032]

Sub-pathway: 5-amino-1-(5-phospho-D-ribosyl)imidazole-4-carboxylate from 5-amino-1-(5-phospho-D-ribosyl)imidazole (N5-CAIR route)
Step 1 of 2: 5-(carboxyamino)imidazole ribonucleotide synthase (EC 6.3.4.18). Genes: purK (CLV83_0502, A0A4R1GMN7)
  5-amino-1-(5-phospho-beta-D-ribosyl)imidazole + hydrogencarbonate + ATP = 5-carboxyamino-1-(5-phospho-D-ribosyl)imidazole + ADP + phosphate + 2 H(+) [RHEA:19317]
Step 2 of 2: 5-(carboxyamino)imidazole ribonucleotide mutase (EC 5.4.99.18). Genes: purE (CLV83_0501, A0A4R1GVM7)
  5-carboxyamino-1-(5-phospho-D-ribosyl)imidazole + H(+) = 5-amino-1-(5-phospho-D-ribosyl)imidazole-4-carboxylate [RHEA:13193]

Sub-pathway: 5-amino-1-(5-phospho-D-ribosyl)imidazole-4-carboxamide from 5-amino-1-(5-phospho-D-ribosyl)imidazole-4-carboxylate
Step 1 of 2: phosphoribosylaminoimidazolesuccinocarboxamide synthase (EC 6.3.2.6). Genes: purC (CLV83_0940, A0A4R1GPD9)
  5-amino-1-(5-phospho-D-ribosyl)imidazole-4-carboxylate + L-aspartate + ATP = (2S)-2-[5-amino-1-(5-phospho-beta-D-ribosyl)imidazole-4-carboxamido]succinate + ADP + phosphate + 2 H(+) [RHEA:22628]
Step 2 of 2: adenylosuccinate lyase (EC 4.3.2.2). Genes: CLV83_1500 (A0A4R1GLL7)
  (2S)-2-[5-amino-1-(5-phospho-beta-D-ribosyl)imidazole-4-carboxamido]succinate = 5-amino-1-(5-phospho-beta-D-ribosyl)imidazole-4-carboxamide + fumarate [RHEA:23920]
  N(6)-(1,2-dicarboxyethyl)-AMP = fumarate + AMP [RHEA:16853]

Sub-pathway: formate from 10-formyl-5,6,7,8-tetrahydrofolate
Step 1 of 1: formyltetrahydrofolate deformylase (EC 3.5.1.10). Genes: purU (CLV83_4355, A0A4R1G587), purU (CLV83_2235, A0A4R1GMA9), purU (CLV83_2064, A0A4V2PE07)
  (6R)-10-formyltetrahydrofolate + H2O = (6S)-5,6,7,8-tetrahydrofolate + formate + H(+) [RHEA:19833]
